Beta-alanine biosynthesis in Trachymyrmex cornetzi

Class: Amino-acid biosynthesis. Proteins placed by automatic annotation (unreviewed entries).

Member: dihydropyrimidine dehydrogenase (NADP(+)) (EC 1.3.1.2). Genes: ALC57_02921 (A0A151K347)
  5,6-dihydrouracil + NADP(+) = uracil + NADPH + H(+) [RHEA:18093]
